# Multi-process regulation > Programmed Cell Death (PCD) system > BON-interacting PCD co-suppressor (BAP)

Organism: Avicennia marina
Source: MapMan bin assignment (PLAZA 5.0)

Genes assigned to this bin (3):
- MSTRG.20806
- MSTRG.17242
- MSTRG.17243

Identifier: 27.2.6
Parent bin: Multi-process regulation > Programmed Cell Death (PCD) system
